# Cutin, suberine and wax biosynthesis - Paraneptunicella aestuarii
KEGG pathway paew00073
Organism: Paraneptunicella aestuarii (Prokaryotes > Bacteria > other Gammaproteobacteria > Paraneptunicella)
Projected from a reference pathway through KEGG orthologs, so not all of it need apply to this organism.
Class: Metabolism > Lipid metabolism

## Reactions
- Long-chain acyl-CoA + Primary alcohol => Wax ester. Long-chain acyl-CoA + Long-chain alcohol <=> CoA + Wax ester (R13459, EC 2.3.1.75). Catalysed by wax synthase / diacylglycerol O-acyltransferase: KIH87_05180, KIH87_14675.
- Long-chain acyl-CoA => Long-chain alcohol. Long-chain acyl-CoA + 2 NADPH + 2 H+ <=> Long-chain alcohol + 2 NADP+ + CoA (R10104, EC 1.2.1.84). Catalysed by alcohol-forming fatty acyl-CoA reductase: KIH87_09385, KIH87_14665.
